Target: Apex2
Organism: Rattus norvegicus (translated from human by orthology)
Identifier: D3ZPZ3

Regulation collected from pathway and interaction resources:
- Binding partners, no direction known: A0A0G2JUH9 [HPRD, SPIKE; PMID 16189514, 17145710]; A0A8I5ZYG7 [HPRD, SPIKE; PMID 16189514, 16713569]; Hook2 [HPRD, SPIKE; PMID 16189514]; Ninl [HPRD, SPIKE; PMID 16189514]; Pcna [ELM, HINT, HPRD, SPIKE; PMID 11376153, 16189514]; Traf2 [HPRD, SPIKE; PMID 16189514, 16713569]; Trim37 [HPRD, SPIKE; PMID 16189514, 16713569]